# External stimuli response > toxic compounds > heavy metal

Organism: Eucalyptus grandis
Source: MapMan bin assignment (PLAZA 5.0)

External stimuli response > toxic compounds > heavy metal > metallothionein (7):
LOC104422496, Eucgr.G01861, LOC104436533, Eucgr.F01127, LOC104426470, Eucgr.G00244, LOC104419042

Identifier: 26.7.1
Parent bin: External stimuli response > toxic compounds
Child terms with annotated genes: External stimuli response > toxic compounds > heavy metal > metallothionein (7)
